Organism: Durio zibethinus
Source: MapMan bin assignment (PLAZA 5.0)

Genes assigned to this bin (3):
- Duzib235G0996
- Duzib151G0972
- Duzib212G0704

MapMan bin: Cell wall organisation > cellulose > cellulose-hemicellulose network assembly > regulatory protein (CTL)
Identifier: 21.1.2.1
Parent bin: Cell wall organisation > cellulose > cellulose-hemicellulose network assembly
